NAD(+) biosynthesis in Sulfurimonas gotlandica GD1

Class: Cofactor biosynthesis. Proteins placed by automatic annotation (unreviewed entries).

Sub-pathway: deamido-NAD(+) from nicotinate D-ribonucleotide
Step 1 of 1: nicotinate-nucleotide adenylyltransferase (EC 2.7.7.18). Genes: nadD (SMGD1_1786, B6BIF5)
  nicotinate beta-D-ribonucleotide + ATP + H(+) = deamido-NAD(+) + diphosphate [RHEA:22860]

Sub-pathway: NAD(+) from deamido-NAD(+) (ammonia route)
Step 1 of 1: NAD(+) synthase (EC 6.3.1.5). Genes: nadE (SMGD1_0161, B6BLN0)
  deamido-NAD(+) + NH4(+) + ATP = AMP + diphosphate + NAD(+) + H(+) [RHEA:21188]

Sub-pathway: iminoaspartate from L-aspartate (oxidase route)
Step 1 of 1: L-aspartate oxidase (EC 1.4.3.16). Genes: nadB (SMGD1_0804, B6BM91)
  L-aspartate + O2 = iminosuccinate + H2O2 [RHEA:25876]

Not placed at a step:
Other members. Genes: nadC (SMGD1_2170, B6BN31), nadA (SMGD1_2169, B6BN32)
